Subunit: ZNF511
Organism: Homo sapiens

Predicted complexes listed under this subunit:
1. ZNF511, TMCO6 [hu.MAP, hu.MAP2]